Path2Models BMID000000140346: Fatty acid biosynthesis
Organism: Blochmannia floridanus
43 reactions and 11 genes.
The model assigns no subsystems; reactions are grouped by the KEGG pathway of their KEGG reaction, so a group may be only a fragment of its pathway. Arrows are two-way because the pipeline did not curate directions.

reaction | equation | compartment | EC | gene rule | PMID
R07765 | H(+) + NADH(2-) + (2E)-Octadecenoyl-[acp] ⇌ Octadecanoyl-[acyl-carrier protein] + NAD(+) | intracellular | 1.3.1.93 | Bfl424 | -
Hexadecanoyl-[acyl-carrier protein]:malonyl-CoA C-acyltransferase(decarboxylating, oxoacyl- and enoyl-reducing) | H(+) + NADH(2-) + trans-Hexadec-2-enoyl-[acp] ⇌ NAD(+) + palmitoyl-[acyl-carrier protein] | intracellular | 1.3.1.9, 2.3.1.86 | Bfl424 | -
R07762 | CO(2) + 3-Oxostearoyl-[acp] + holo-[acyl-carrier protein] ⇌ carboxyacetyl-[acyl-carrier protein] + palmitoyl-[acyl-carrier protein] | intracellular | 2.3.1.179, 2.3.1.199, 2.3.1.41 | Bfl498 | -
Hexadecanoyl-[acyl-carrier protein:malonyl-CoA C-acyltransferase(decarboxylating, oxoacyl- and enoyl-reducing and thioester-hydrolysing) | H(+) + trans-Hexadec-2-enoyl-[acp] + NADPH ⇌ NADP(+) + palmitoyl-[acyl-carrier protein] | intracellular | 1.3.1.10, 2.3.1.85 | Bfl424 | -
R07763 | H(+) + 3-Oxostearoyl-[acp] + NADPH ⇌ 3-Hydroxyoctadecanoyl-[acp] + NADP(+) | intracellular | 1.1.1.100 | Bfl404 | -
R07764 | H2O + (2E)-Octadecenoyl-[acp] ⇌ 3-Hydroxyoctadecanoyl-[acp] | intracellular | 4.2.1.134 | Bfl282 | -
(3R)-3-Hydroxypalmitoyl-[acyl-carrier-protein]:NADP+ oxidoreductase | H(+) + 3-oxopalmitoyl-[acyl-carrier protein] + NADPH ⇌ (3R)-3-Hydroxypalmitoyl-[acyl-carrier protein] + NADP(+) | intracellular | 1.1.1.100, 2.3.1.85, 2.3.1.86 | Bfl404 | -
(3R)-3-Hydroxypalmitoyl-[acyl-carrier-protein] hydro-lyase | H2O + trans-Hexadec-2-enoyl-[acp] ⇌ (3R)-3-Hydroxypalmitoyl-[acyl-carrier protein] | intracellular | 2.3.1.85, 2.3.1.86, 4.2.1.59, 4.2.1.61 | Bfl282 or Bfl420 | -
(3R)-3-Hydroxytetradecanoyl-[acyl-carrier-protein]:NADP+ oxidoreductase | H(+) + 3-Oxotetradecanoyl-[acp] + NADPH ⇌ (3R)-3-Hydroxytetradecanoyl-[acyl-carrier protein] + NADP(+) | intracellular | 1.1.1.100, 2.3.1.85, 2.3.1.86 | Bfl404 | -
(3R)-3-Hydroxypalmitoyl-[acyl-carrier-protein] hydro-lyase | H2O + trans-Tetradec-2-enoyl-[acp] ⇌ (3R)-3-Hydroxytetradecanoyl-[acyl-carrier protein] | intracellular | 2.3.1.85, 2.3.1.86, 4.2.1.59, 4.2.1.61 | Bfl282 or Bfl420 | -
(3R)-3-Hydroxydodecanoyl-[acyl-carrier-protein]:NADP+ oxidoreductase | H(+) + 3-Oxododecanoyl-[acp] + NADPH ⇌ (R)-3-Hydroxydodecanoyl-[acp] + NADP(+) | intracellular | 1.1.1.100, 2.3.1.85, 2.3.1.86 | Bfl404 | -
(3R)-3-Hydroxybutanoyl-[acyl-carrier-protein] hydro-lyase | H2O + trans-Dodec-2-enoyl-[acp] ⇌ (R)-3-Hydroxydodecanoyl-[acp] | intracellular | 2.3.1.85, 2.3.1.86, 4.2.1.58, 4.2.1.59, 4.2.1.60, 4.2.1.61 | Bfl282 or Bfl420 | -
(3R)-3-Hydroxydecanoyl-[acyl-carrier-protein]:NADP+ oxidoreductase | H(+) + 3-Oxodecanoyl-[acp] + NADPH ⇌ (3R)-3-Hydroxydecanoyl-[acyl-carrier protein] + NADP(+) | intracellular | 1.1.1.100, 2.3.1.85, 2.3.1.86 | Bfl404 | -
(3R)-3-Hydroxybutanoyl-[acyl-carrier-protein] hydro-lyase | H2O + trans-Dec-2-enoyl-[acp] ⇌ (3R)-3-Hydroxydecanoyl-[acyl-carrier protein] | intracellular | 2.3.1.85, 2.3.1.86, 4.2.1.58, 4.2.1.59, 4.2.1.60, 4.2.1.61 | Bfl282 or Bfl420 | -
(3R)-3-Hydroxyoctanoyl-[acyl-carrier-protein]:NADP+ oxidoreductase | H(+) + 3-Oxooctanoyl-[acp] + NADPH ⇌ (3R)-3-Hydroxyoctanoyl-[acyl-carrier protein] + NADP(+) | intracellular | 1.1.1.100, 2.3.1.85, 2.3.1.86 | Bfl404 | -
(3R)-3-Hydroxybutanoyl-[acyl-carrier-protein] hydro-lyase | H2O + trans-Oct-2-enoyl-[acp] ⇌ (3R)-3-Hydroxyoctanoyl-[acyl-carrier protein] | intracellular | 2.3.1.85, 2.3.1.86, 4.2.1.58, 4.2.1.59, 4.2.1.61 | Bfl282 or Bfl420 | -
(3R)-3-Hydroxyhexanoyl-[acyl-carrier-protein]:NADP+ oxidoreductase | H(+) + 3-Oxohexanoyl-[acp] + NADPH ⇌ (R)-3-Hydroxyhexanoyl-[acp] + NADP(+) | intracellular | 1.1.1.100, 2.3.1.85, 2.3.1.86 | Bfl404 | -
(3R)-3-Hydroxybutanoyl-[acyl-carrier-protein] hydro-lyase | H2O + trans-Hex-2-enoyl-[acp] ⇌ (R)-3-Hydroxyhexanoyl-[acp] | intracellular | 2.3.1.85, 2.3.1.86, 4.2.1.58, 4.2.1.59 | Bfl282 or Bfl420 | -
(3R)-3-Hydroxybutanoyl-[acyl-carrier protein]:NADP+ oxidoreductase | H(+) + acetoacetyl-[acyl-carrier protein] + NADPH ⇌ NADP(+) + (3R)-3-Hydroxybutanoyl-[acyl-carrier protein] | intracellular | 1.1.1.100, 2.3.1.85, 2.3.1.86 | Bfl404 | -
(3R)-3-Hydroxybutanoyl-[acyl-carrier-protein] hydro-lyase | H2O + But-2-enoyl-[acyl-carrier protein] ⇌ (3R)-3-Hydroxybutanoyl-[acyl-carrier protein] | intracellular | 4.2.1.58, 4.2.1.59 | Bfl282 or Bfl420 | -
Tetradecanoyl-[acyl-carrier protein]:malonyl-CoA C-acyltransferase(decarboxylating, oxoacyl- and enoyl-reducing and thioester-hydrolysing) | H(+) + trans-Tetradec-2-enoyl-[acp] + NADPH ⇌ NADP(+) + myristoyl-[acyl-carrier protein] | intracellular | 1.3.1.10, 2.3.1.85 | Bfl424 | -
Tetradecanoyl-[acyl-carrier protein]:malonyl-[acyl-carrier-protein] C-acyltransferase (decarboxylating) | CO(2) + 3-oxopalmitoyl-[acyl-carrier protein] + holo-[acyl-carrier protein] ⇌ carboxyacetyl-[acyl-carrier protein] + myristoyl-[acyl-carrier protein] | intracellular | 2.3.1.179, 2.3.1.180, 2.3.1.41, 2.3.1.85, 2.3.1.86 | Bfl498 | -
Acyl-[acyl-carrier-protein]:malonyl-[acyl-carrier-protein] C-acyltransferase (decarboxylating) | acetyl-[acyl-carrier protein] + carboxyacetyl-[acyl-carrier protein] ⇌ acetoacetyl-[acyl-carrier protein] + CO(2) + holo-[acyl-carrier protein] | intracellular | 2.3.1.179, 2.3.1.180, 2.3.1.41, 2.3.1.85, 2.3.1.86 | Bfl406 or Bfl498 | -
acetyl-CoA:[acyl-carrier-protein] S-acetyltransferase | CoA + acetyl-[acyl-carrier protein] ⇌ acetyl-CoA(4-) + holo-[acyl-carrier protein] | intracellular | 2.3.1.179, 2.3.1.180, 2.3.1.38, 2.3.1.41, 2.3.1.85, 2.3.1.86 | Bfl406 | -
dodecanoyl-[acyl-carrier-protein]:malonyl-[acyl-carrier-protein] C-acyltransferase (decarboxylating) | CO(2) + 3-Oxotetradecanoyl-[acp] + holo-[acyl-carrier protein] ⇌ carboxyacetyl-[acyl-carrier protein] + a dodecanoyl-[acp] | intracellular | 2.3.1.179, 2.3.1.180, 2.3.1.41, 2.3.1.85, 2.3.1.86 | Bfl498 | -
Dodecanoyl-[acyl-carrier protein]:malonyl-CoA C-acyltransferase(decarboxylating, oxoacyl- and enoyl-reducing) | H(+) + NADH(2-) + trans-Dodec-2-enoyl-[acp] ⇌ a dodecanoyl-[acp] + NAD(+) | intracellular | 1.3.1.9, 2.3.1.86 | Bfl424 | -
Dodecanoyl-[acyl-carrier protein]: malonyl-CoA C-acyltransferase(decarboxylating, oxoacyl- and enoyl-reducing and thioester-hydrolysing) | H(+) + trans-Dodec-2-enoyl-[acp] + NADPH ⇌ NADP(+) + a dodecanoyl-[acp] | intracellular | 1.3.1.10, 2.3.1.85 | Bfl424 | -
Dodecanoyl-[acyl-carrier-protein] hydrolase | H2O + a dodecanoyl-[acp] ⇌ H(+) + laurate + holo-[acyl-carrier protein] | intracellular | 3.1.2.14, 3.1.2.21 | - | -
Decanoyl-[acyl-carrier protein]:malonyl-[acyl-carrier-protein] C-acyltransferase (decarboxylating) | CO(2) + 3-Oxododecanoyl-[acp] + holo-[acyl-carrier protein] ⇌ decanoyl-[acyl-carrier protein] + carboxyacetyl-[acyl-carrier protein] | intracellular | 2.3.1.179, 2.3.1.180, 2.3.1.41, 2.3.1.85, 2.3.1.86 | Bfl498 | -
Decanoyl-[acyl-carrier protein]:malonyl-CoA C-acyltransferase(decarboxylating, oxoacyl- and enoyl-reducing) | H(+) + NADH(2-) + trans-Dec-2-enoyl-[acp] ⇌ decanoyl-[acyl-carrier protein] + NAD(+) | intracellular | 1.3.1.9, 2.3.1.86 | Bfl424 | -
Decanoyl-[acyl-carrier protein]:malonyl-CoA C-acyltransferase(decarboxylating, oxoacyl- and enoyl-reducing and thioester-hydrolysing) | H(+) + trans-Dec-2-enoyl-[acp] + NADPH ⇌ decanoyl-[acyl-carrier protein] + NADP(+) | intracellular | 1.3.1.10, 2.3.1.85 | Bfl424 | -
Octanoyl-[acyl-carrier protein]:malonyl-CoA C-acyltransferase(decarboxylating, oxoacyl- and enoyl-reducing and thioester-hydrolysing) | H(+) + trans-Oct-2-enoyl-[acp] + NADPH ⇌ NADP(+) + octanoyl-[acyl-carrier protein] | intracellular | 1.3.1.10, 2.3.1.85 | Bfl424 | -
Hexanoyl-[acyl-carrier protein]:oxoacyl- and enoyl-reducing and thioester-hydrolysing) | H(+) + trans-Hex-2-enoyl-[acp] + NADPH ⇌ Hexanoyl-[acp] + NADP(+) | intracellular | 1.3.1.10, 2.3.1.85 | Bfl424 | -
hexanoyl-[acyl-carrier protein]:malonyl-[acyl-carrier-protein] C-acyltransferase (decarboxylating) | CO(2) + 3-Oxooctanoyl-[acp] + holo-[acyl-carrier protein] ⇌ carboxyacetyl-[acyl-carrier protein] + Hexanoyl-[acp] | intracellular | 2.3.1.179, 2.3.1.180, 2.3.1.41, 2.3.1.85, 2.3.1.86 | Bfl498 | -
Hexanoyl-[acyl-carrier protein]:malonyl-CoA C-acyltransferase(decarboxylating, oxoacyl- and enoyl-reducing) | H(+) + NADH(2-) + trans-Hex-2-enoyl-[acp] ⇌ Hexanoyl-[acp] + NAD(+) | intracellular | 1.3.1.9, 2.3.1.86 | Bfl424 | -
Tetradecanoyl-[acyl-carrier protein]:malonyl-CoA C-acyltransferase(decarboxylating, oxoacyl- and enoyl-reducing) | H(+) + NADH(2-) + trans-Tetradec-2-enoyl-[acp] ⇌ myristoyl-[acyl-carrier protein] + NAD(+) | intracellular | 1.3.1.9, 2.3.1.86 | Bfl424 | -
Octanoyl-[acyl-carrier protein]:malonyl-CoA C-acyltransferase(decarboxylating, oxoacyl- and enoyl-reducing) | H(+) + NADH(2-) + trans-Oct-2-enoyl-[acp] ⇌ NAD(+) + octanoyl-[acyl-carrier protein] | intracellular | 1.3.1.9, 2.3.1.86 | Bfl424 | -
Butyryl-[acyl-carrier protein]:malonyl-CoA C-acyltransferase(decarboxylating, oxoacyl- and enoyl-reducing) | H(+) + NADH(2-) + But-2-enoyl-[acyl-carrier protein] ⇌ Butyryl-[acp] + NAD(+) | intracellular | 1.3.1.9, 2.3.1.86 | Bfl424 | -
butyryl-[acyl-carrier protein]:malonyl-[acyl-carrier-protein] C-acyltransferase (decarboxylating) | CO(2) + 3-Oxohexanoyl-[acp] + holo-[acyl-carrier protein] ⇌ carboxyacetyl-[acyl-carrier protein] + Butyryl-[acp] | intracellular | 2.3.1.179, 2.3.1.180, 2.3.1.41, 2.3.1.85, 2.3.1.86 | Bfl498 | -
Butyryl-[acyl-carrier protein]:malonyl-CoA C-acyltransferase(decarboxylating, oxoacyl- and enoyl-reducing and thioester-hydrolysing) | H(+) + But-2-enoyl-[acyl-carrier protein] + NADPH ⇌ Butyryl-[acp] + NADP(+) | intracellular | 1.3.1.10 | Bfl424 | -
Octanoyl-[acyl-carrier protein]:malonyl-[acyl-carrier-protein] C-acyltransferase (decarboxylating) | CO(2) + 3-Oxodecanoyl-[acp] + holo-[acyl-carrier protein] ⇌ carboxyacetyl-[acyl-carrier protein] + octanoyl-[acyl-carrier protein] | intracellular | 2.3.1.179, 2.3.1.180, 2.3.1.41, 2.3.1.85, 2.3.1.86 | Bfl498 | -
Malonyl-CoA:[acyl-carrier-protein] S-malonyltransferase | CoA + carboxyacetyl-[acyl-carrier protein] ⇌ malonyl-CoA(5-) + holo-[acyl-carrier protein] | intracellular | 2.3.1.0, 2.3.1.39, 2.3.1.85, 2.3.1.86 | Bfl405 | -
Acetyl-CoA:carbon-dioxide ligase (ADP-forming) | H(+) + malonyl-CoA(5-) + ADP + phosphate ⇌ acetyl-CoA(4-) + ATP + bicarbonate | intracellular | 6.4.1.2 | Bfl287 or Bfl291 or Bfl292 or Bfl495 | -

Genes: Bfl424, Bfl282, Bfl404, Bfl406, Bfl498, Bfl420, Bfl405, Bfl287, Bfl291, Bfl292, Bfl495